Protein translocation > endoplasmic reticulum > co-translational insertion system > Sec61 subcomplex
Physcomitrium patens, MapMan bin assignment (MapMan store resource 542)

Identifier: 23.3.1.3
Parent bin: Protein translocation > endoplasmic reticulum > co-translational insertion system
Child terms with annotated genes: Protein translocation > endoplasmic reticulum > co-translational insertion system > Sec61 subcomplex > subunit alpha (2); Protein translocation > endoplasmic reticulum > co-translational insertion system > Sec61 subcomplex > subunit beta (3); Protein translocation > endoplasmic reticulum > co-translational insertion system > Sec61 subcomplex > subunit gamma (4)

Protein translocation > endoplasmic reticulum > co-translational insertion system > Sec61 subcomplex > subunit alpha (2):
- pp3c24_16480v3.1
- pp3c8_15750v3.1

Protein translocation > endoplasmic reticulum > co-translational insertion system > Sec61 subcomplex > subunit beta (3):
- pp3c21_9640v3.1
- pp3c18_13660v3.1
- pp3c19_6510v3.1

Protein translocation > endoplasmic reticulum > co-translational insertion system > Sec61 subcomplex > subunit gamma (4):
- pp3c19_3570v3.1
- pp3c13_17670v3.1
- pp3c18_13150v3.1
- pp3c3_26940v3.1
